AGORA2 Mobiluncus holmesii ATCC 35242: Terpenoid backbone biosynthesis
Organism: Mobiluncus holmesii ATCC 35242
16 reactions and 10 genes.
Reactions are grouped by the subsystem they have in other AGORA2 strains.

- Glyceraldehyde 3-phosphate + H+ + Pyruvate → CO2 + 1-deoxy-D-xylulose 5-phosphate in the cytoplasm. 1-deoxy-D-xylulose 5-phosphate synthase (EC 4.1.3.37), encoded by HMPREF0576_RS02830.
- 1-deoxy-D-xylulose 5-phosphate + H+ + NADPH ⇌ 2-C-methyl-D-erythritol 4-phosphate + NADP+ in the cytoplasm. 1-deoxy-D-xylulose reductoisomerase, reversible (EC 1.1.1.267), encoded by HMPREF0576_RS05040.
- 2-C-methyl-D-erythritol 4-phosphate + CTP + H+ → 4-(cytidine 5-diphospho)-2-C-methyl-D-erythritol + Diphosphate in the cytoplasm. 2-C-methyl-D-erythritol 4-phosphate cytidylyltransferase (EC 2.7.7.60), encoded by HMPREF0576_RS07260.
- 4-(cytidine 5-diphospho)-2-C-methyl-D-erythritol + ATP → 2-phospho-4-(cytidine 5-diphospho)-2-C-methyl-D-erythritol + ADP + H+ in the cytoplasm. 4-(cytidine 5-diphospho)-2-C-methyl-D-erythritol kinase (EC 2.7.1.148), encoded by HMPREF0576_RS00060.
- 2-phospho-4-(cytidine 5-diphospho)-2-C-methyl-D-erythritol → 2-C-methyl-D-erythritol 2,4-cyclodiphosphate + CMP in the cytoplasm. 2-C-methyl-D-erythritol 2,4-cyclodiphosphate synthase (EC 4.6.1.12), encoded by HMPREF0576_RS07100.
- 2-C-methyl-D-erythritol 2,4-cyclodiphosphate + NADH → 1-hydroxy-2-methyl-2-(E)-butenyl 4-diphosphate + H2O + NAD+ in the cytoplasm. 2C-methyl-D-erythritol 2,4 cyclodiphosphate dehydratase (EC 1.17.7.1), encoded by HMPREF0576_RS01470.
- 1-hydroxy-2-methyl-2-(E)-butenyl 4-diphosphate + H+ + NADH → Dimethylallyl diphosphate + H2O + NAD+ in the cytoplasm. 1-hydroxy-2-methyl-2-(E)-butenyl 4-diphosphate reductase (dmpp) (EC 1.17.1.2), encoded by HMPREF0576_RS07365.
- 1-hydroxy-2-methyl-2-(E)-butenyl 4-diphosphate + H+ + NADPH ⇌ Dimethylallyl diphosphate + H2O + NADP+ in the cytoplasm. 4-hydroxy-3-methylbut-2-enyl diphosphate reductase (NADP), reversible (EC 1.17.1.2), encoded by HMPREF0576_RS07365.
- 1-hydroxy-2-methyl-2-(E)-butenyl 4-diphosphate + H+ + NADH → H2O + Isopentenyl diphosphate + NAD+ in the cytoplasm. 1-hydroxy-2-methyl-2-(E)-butenyl 4-diphosphate reductase (ipdp) (EC 1.17.1.2), encoded by HMPREF0576_RS07365.
- 2-trans,6-trans,10-trans-geranylgeranyl diphosphate(3-) + Isopentenyl diphosphate → all-trans-Pentaprenyl diphosphate + Diphosphate in the cytoplasm. geranylgeranyltranstransferase (EC 2.5.1.81), encoded by HMPREF0576_RS06320.
- Isopentenyl diphosphate + all-trans-Pentaprenyl diphosphate → all-trans-Hexaprenyl diphosphate + Diphosphate in the cytoplasm. trans-pentaprenyltranstransferase (EC 2.5.1.90), encoded by HMPREF0576_RS06320.
- all-trans-Hexaprenyl diphosphate + Isopentenyl diphosphate → all-trans-Heptaprenyl diphosphate + Diphosphate in the cytoplasm. trans-hexaprenyltranstransferase (EC 2.5.1.30), encoded by HMPREF0576_RS06320.
- all-trans-Heptaprenyl diphosphate + Isopentenyl diphosphate → all-trans-Octaprenyl diphosphate + Diphosphate in the cytoplasm. all-trans-Heptaprenyltransferase (EC 2.5.1.90), encoded by HMPREF0576_RS06320.
- Isopentenyl diphosphate + all-trans-Octaprenyl diphosphate → all-trans-Nonaprenyl diphosphate; solanesyl diphosphate + Diphosphate in the cytoplasm. All-trans-Octaprenyltransferase, encoded by HMPREF0576_RS06320.
- 1-hydroxy-2-methyl-2-(E)-butenyl 4-diphosphate + H+ + NADPH → H2O + Isopentenyl diphosphate + NADP+ in the cytoplasm. isopentenyl-diphosphateNAD(P)+ oxidoreductase (EC 1.17.1.2), encoded by HMPREF0576_RS07365.
- ATP + 1-deoxy-D-xylulose → ADP + 1-deoxy-D-xylulose 5-phosphate + H+ in the cytoplasm. 1-Deoxy-D-xylulose kinase (EC 2.7.1), encoded by HMPREF0576_RS08605 or HMPREF0576_RS00855.